Lipid IV(A) biosynthesis in Centipeda timonae

Class: Glycolipid biosynthesis. Proteins placed by automatic annotation (unreviewed entries).

Sub-pathway: lipid IV(A) from (3R)-3-hydroxytetradecanoyl-[acyl-carrier-protein] and UDP-N-acetyl-alpha-D-glucosamine
Step 1 of 6: acyl-[acyl-carrier-protein]--UDP-N-acetylglucosamine O-acyltransferase (EC 2.3.1.129). Genes: lpxA (H1B31_04775, A0A7G7VMA0)
  a (3R)-hydroxyacyl-[ACP] + UDP-N-acetyl-alpha-D-glucosamine = a UDP-3-O-[(3R)-3-hydroxyacyl]-N-acetyl-alpha-D-glucosamine + holo-[ACP] [RHEA:67812]
Step 2 of 6: UDP-3-O-acyl-N-acetylglucosamine deacetylase (EC 3.5.1.108). Genes: lpxC (H1B31_04765, A0A7G7VM98)
  a UDP-3-O-[(3R)-3-hydroxyacyl]-N-acetyl-alpha-D-glucosamine + H2O = a UDP-3-O-[(3R)-3-hydroxyacyl]-alpha-D-glucosamine + acetate [RHEA:67816]
Step 6 of 6: tetraacyldisaccharide 4'-kinase (EC 2.7.1.130). Genes: lpxK (H1B31_04795, A0A7G7VMA4)
  a lipid A disaccharide + ATP = a lipid IVA + ADP + H(+) [RHEA:67840]
